L-methionine biosynthesis via salvage pathway in Planococcus massiliensis

Class: Amino-acid biosynthesis. Proteins placed by automatic annotation (unreviewed entries).

Sub-pathway: S-methyl-5-thio-alpha-D-ribose 1-phosphate from S-methyl-5'-thioadenosine (hydrolase route)
Step 1 of 2: adenosylhomocysteine nucleosidase (EC 3.2.2.9); methylthioadenosine nucleosidase (EC 3.2.2.16). Genes: mtnN (BN1080_01969, A0A098EMJ5)
  S-methyl-5'-thioadenosine + H2O = 5-(methylsulfanyl)-D-ribose + adenine [RHEA:13617]
  5'-deoxyadenosine + H2O = 5-deoxy-D-ribose + adenine [RHEA:29859]
  S-adenosyl-L-homocysteine + H2O = S-(5-deoxy-D-ribos-5-yl)-L-homocysteine + adenine [RHEA:17805]
